Organism: Miscanthus sinensis
Source: MapMan bin assignment (PLAZA 5.0)

Genes assigned to this bin (15):
Misin01G366900, Misin03G344500, Misin19G087100, Misin07G500200, Misin02G329900, Misin02G356600, Misin04G206400, Misin01G337600, MisinT415600, Misin04G368200, Misin18G091100, Misin03G207300, Misin08G297200, Misin13G109200, Misin13G130500

MapMan bin: Vesicle trafficking > ER export trafficking > protein cargo receptor activities > P24 GPI-anchor protein cargo receptor complex > component p24-delta
Identifier: 22.1.2.1.2
Parent bin: Vesicle trafficking > ER export trafficking > protein cargo receptor activities > P24 GPI-anchor protein cargo receptor complex
